L-serine biosynthesis in Aminobacter aganoensis

Class: Amino-acid biosynthesis. Proteins placed by automatic annotation (unreviewed entries).

Sub-pathway: L-serine from 3-phospho-D-glycerate
Step 1 of 3: phosphoglycerate dehydrogenase (EC 1.1.1.95). Genes: GGR00_003906 (A0A7X0KMG7)
  (2R)-3-phosphoglycerate + NAD(+) = 3-phosphooxypyruvate + NADH + H(+) [RHEA:12641]
Step 2 of 3: phosphoserine transaminase (EC 2.6.1.52). Genes: GGR00_003907 (A0A7X0FAF4)
  O-phospho-L-serine + 2-oxoglutarate = 3-phosphooxypyruvate + L-glutamate [RHEA:14329]
Step 3 of 3: phosphoserine phosphatase (EC 3.1.3.3). Genes: GGR00_000668 (A0A7X0F4F4)
  O-phospho-D-serine + H2O = D-serine + phosphate [RHEA:24873]
  O-phospho-L-serine + H2O = L-serine + phosphate [RHEA:21208]
